Organism: Brucepastera parasyntrophica RmG11, genome GCF_022376835.1 (Spirochaetota); 1 of 17 orthologous groups of one pathway present.

- PorT, Type IX secretion system outer membrane porin PorT/SprT, contains beta-barrel domain (COG6069): K7I13_RS14010 (WP_255946651.1, 208 aa)
Not found in this genome: PorK (COG6063), PorL (COG6064), PorM (COG6065), PorN (COG6066), PorP (COG6067), PorQ (COG6068), PorU (COG6070), PorV (COG6071), PorW (COG6072), Plug (COG6074), PorX (COG6076), SprA (COG6073), SprB (COG6075), CTD-A (COG6083), CTD-B (COG6085), CTD-C (COG6086)

Pathway or system: Type IX secretion/gliding motility system.
